Eucgr.G02067 targets (part 2 of 7)
Eucalyptus grandis, PlantRegMap

Method: promoter scan with the factor's binding motif, no further support

Genes with the motif in their promoter, continued:
Eucgr.B02894, Eucgr.B02895, Eucgr.B02896, Eucgr.B02902, Eucgr.B02903, Eucgr.B02905, Eucgr.B02907, Eucgr.B02908, Eucgr.B02910, Eucgr.B02925, Eucgr.B02927, Eucgr.B02929, Eucgr.B02940, Eucgr.B02941, Eucgr.B02944, Eucgr.B02945, Eucgr.B02946, Eucgr.B02950, Eucgr.B02955, Eucgr.B02957, Eucgr.B02963, Eucgr.B02973, Eucgr.B02976, Eucgr.B02993, Eucgr.B02997,
Eucgr.B02999, Eucgr.B03001, Eucgr.B03003, Eucgr.B03011, Eucgr.B03012, Eucgr.B03015, Eucgr.B03016, Eucgr.B03018, Eucgr.B03019, Eucgr.B03020, Eucgr.B03027, Eucgr.B03029, Eucgr.B03031, Eucgr.B03033, Eucgr.B03034, Eucgr.B03036, Eucgr.B03040, Eucgr.B03041, Eucgr.B03044, Eucgr.B03047, Eucgr.B03048, Eucgr.B03050, Eucgr.B03053, Eucgr.B03054, Eucgr.B03056,
Eucgr.B03062, Eucgr.B03063, Eucgr.B03065, Eucgr.B03067, Eucgr.B03070, Eucgr.B03071, Eucgr.B03074, Eucgr.B03086, Eucgr.B03087, Eucgr.B03089, Eucgr.B03090, Eucgr.B03091, Eucgr.B03095, Eucgr.B03096, Eucgr.B03098, Eucgr.B03104, Eucgr.B03106, Eucgr.B03109, Eucgr.B03110, Eucgr.B03111, Eucgr.B03113, Eucgr.B03127, Eucgr.B03129, Eucgr.B03142, Eucgr.B03143,
Eucgr.B03145, Eucgr.B03146, Eucgr.B03147, Eucgr.B03150, Eucgr.B03160, Eucgr.B03165, Eucgr.B03166, Eucgr.B03167, Eucgr.B03170, Eucgr.B03171, Eucgr.B03173, Eucgr.B03174, Eucgr.B03179, Eucgr.B03182, Eucgr.B03183, Eucgr.B03186, Eucgr.B03188, Eucgr.B03189, Eucgr.B03191, Eucgr.B03195, Eucgr.B03198, Eucgr.B03199, Eucgr.B03200, Eucgr.B03201, Eucgr.B03203,
Eucgr.B03211, Eucgr.B03212, Eucgr.B03214, Eucgr.B03216, Eucgr.B03217, Eucgr.B03226, Eucgr.B03228, Eucgr.B03230, Eucgr.B03233, Eucgr.B03235, Eucgr.B03237, Eucgr.B03239, Eucgr.B03240, Eucgr.B03246, Eucgr.B03247, Eucgr.B03249, Eucgr.B03252, Eucgr.B03255, Eucgr.B03258, Eucgr.B03261, Eucgr.B03262, Eucgr.B03263, Eucgr.B03265, Eucgr.B03267, Eucgr.B03268,
Eucgr.B03270, Eucgr.B03271, Eucgr.B03277, Eucgr.B03278, Eucgr.B03282, Eucgr.B03284, Eucgr.B03287, Eucgr.B03288, Eucgr.B03289, Eucgr.B03290, Eucgr.B03293, Eucgr.B03296, Eucgr.B03297, Eucgr.B03298, Eucgr.B03299, Eucgr.B03301, Eucgr.B03304, Eucgr.B03305, Eucgr.B03308, Eucgr.B03310, Eucgr.B03311, Eucgr.B03312, Eucgr.B03313, Eucgr.B03315, Eucgr.B03317,
Eucgr.B03318, Eucgr.B03319, Eucgr.B03326, Eucgr.B03340, Eucgr.B03343, Eucgr.B03348, Eucgr.B03356, Eucgr.B03360, Eucgr.B03362, Eucgr.B03363, Eucgr.B03366, Eucgr.B03367, Eucgr.B03368, Eucgr.B03369, Eucgr.B03370, Eucgr.B03374, Eucgr.B03376, Eucgr.B03380, Eucgr.B03381, Eucgr.B03382, Eucgr.B03384, Eucgr.B03390, Eucgr.B03393, Eucgr.B03395, Eucgr.B03396,
Eucgr.B03397, Eucgr.B03398, Eucgr.B03401, Eucgr.B03403, Eucgr.B03404, Eucgr.B03407, Eucgr.B03414, Eucgr.B03415, Eucgr.B03416, Eucgr.B03417, Eucgr.B03419, Eucgr.B03420, Eucgr.B03421, Eucgr.B03422, Eucgr.B03423, Eucgr.B03424, Eucgr.B03425, Eucgr.B03426, Eucgr.B03427, Eucgr.B03431, Eucgr.B03432, Eucgr.B03433, Eucgr.B03434, Eucgr.B03435, Eucgr.B03436,
Eucgr.B03438, Eucgr.B03440, Eucgr.B03443, Eucgr.B03447, Eucgr.B03448, Eucgr.B03454, Eucgr.B03455, Eucgr.B03456, Eucgr.B03458, Eucgr.B03459, Eucgr.B03460, Eucgr.B03462, Eucgr.B03464, Eucgr.B03465, Eucgr.B03469, Eucgr.B03470, Eucgr.B03471, Eucgr.B03472, Eucgr.B03474, Eucgr.B03475, Eucgr.B03476, Eucgr.B03478, Eucgr.B03480, Eucgr.B03483, Eucgr.B03486,
Eucgr.B03487, Eucgr.B03488, Eucgr.B03492, Eucgr.B03495, Eucgr.B03497, Eucgr.B03500, Eucgr.B03504, Eucgr.B03506, Eucgr.B03518, Eucgr.B03519, Eucgr.B03520, Eucgr.B03521, Eucgr.B03525, Eucgr.B03529, Eucgr.B03532, Eucgr.B03533, Eucgr.B03536, Eucgr.B03537, Eucgr.B03540, Eucgr.B03541, Eucgr.B03543, Eucgr.B03545, Eucgr.B03547, Eucgr.B03549, Eucgr.B03550,
Eucgr.B03551, Eucgr.B03552, Eucgr.B03553, Eucgr.B03556, Eucgr.B03561, Eucgr.B03563, Eucgr.B03565, Eucgr.B03567, Eucgr.B03568, Eucgr.B03574, Eucgr.B03575, Eucgr.B03578, Eucgr.B03581, Eucgr.B03582, Eucgr.B03583, Eucgr.B03585, Eucgr.B03586, Eucgr.B03587, Eucgr.B03588, Eucgr.B03590, Eucgr.B03592, Eucgr.B03597, Eucgr.B03600, Eucgr.B03602, Eucgr.B03603,
Eucgr.B03604, Eucgr.B03607, Eucgr.B03609, Eucgr.B03612, Eucgr.B03616, Eucgr.B03619, Eucgr.B03620, Eucgr.B03626, Eucgr.B03631, Eucgr.B03635, Eucgr.B03637, Eucgr.B03640, Eucgr.B03641, Eucgr.B03647, Eucgr.B03652, Eucgr.B03654, Eucgr.B03658, Eucgr.B03664, Eucgr.B03665, Eucgr.B03666, Eucgr.B03667, Eucgr.B03669, Eucgr.B03671, Eucgr.B03672, Eucgr.B03673,
Eucgr.B03679, Eucgr.B03684, Eucgr.B03689, Eucgr.B03692, Eucgr.B03694, Eucgr.B03695, Eucgr.B03711, Eucgr.B03712, Eucgr.B03714, Eucgr.B03716, Eucgr.B03723, Eucgr.B03728, Eucgr.B03729, Eucgr.B03731, Eucgr.B03732, Eucgr.B03734, Eucgr.B03735, Eucgr.B03736, Eucgr.B03753, Eucgr.B03754, Eucgr.B03767, Eucgr.B03773, Eucgr.B03775, Eucgr.B03776, Eucgr.B03778,
Eucgr.B03782, Eucgr.B03784, Eucgr.B03790, Eucgr.B03792, Eucgr.B03793, Eucgr.B03794, Eucgr.B03796, Eucgr.B03797, Eucgr.B03798, Eucgr.B03800, Eucgr.B03801, Eucgr.B03802, Eucgr.B03806, Eucgr.B03811, Eucgr.B03812, Eucgr.B03813, Eucgr.B03814, Eucgr.B03816, Eucgr.B03817, Eucgr.B03819, Eucgr.B03821, Eucgr.B03825, Eucgr.B03826, Eucgr.B03832, Eucgr.B03838,
Eucgr.B03840, Eucgr.B03842, Eucgr.B03844, Eucgr.B03845, Eucgr.B03847, Eucgr.B03848, Eucgr.B03849, Eucgr.B03850, Eucgr.B03852, Eucgr.B03854, Eucgr.B03855, Eucgr.B03856, Eucgr.B03867, Eucgr.B03870, Eucgr.B03873, Eucgr.B03877, Eucgr.B03878, Eucgr.B03885, Eucgr.B03892, Eucgr.B03893, Eucgr.B03896, Eucgr.B03898, Eucgr.B03899, Eucgr.B03901, Eucgr.B03902,
Eucgr.B03904, Eucgr.B03905, Eucgr.B03908, Eucgr.B03909, Eucgr.B03911, Eucgr.B03912, Eucgr.B03915, Eucgr.B03916, Eucgr.B03920, Eucgr.B03923, Eucgr.B03925, Eucgr.B03926, Eucgr.B03929, Eucgr.B03932, Eucgr.B03933, Eucgr.B03936, Eucgr.B03940, Eucgr.B03941, Eucgr.B03942, Eucgr.B03944, Eucgr.B03945, Eucgr.B03946, Eucgr.B03947, Eucgr.B03950, Eucgr.B03954,
Eucgr.B03955, Eucgr.B03956, Eucgr.B03958, Eucgr.B03959, Eucgr.B03960, Eucgr.B03967, Eucgr.B03969, Eucgr.B03971, Eucgr.B03974, Eucgr.B03975, Eucgr.B03976, Eucgr.B03977, Eucgr.B03979, Eucgr.B03980, Eucgr.B03981, Eucgr.B03983, Eucgr.B03985, Eucgr.B03987, Eucgr.B03990, Eucgr.B03992, Eucgr.B03997, Eucgr.B04000, Eucgr.B04001, Eucgr.B04002, Eucgr.B04004,
Eucgr.B04009, Eucgr.B04010, Eucgr.B04011, Eucgr.B04012, Eucgr.B04013, Eucgr.B04014, Eucgr.B04015, Eucgr.B04017, Eucgr.B04020, Eucgr.B04023, Eucgr.B04024, Eucgr.B04025, Eucgr.B04026, Eucgr.B04027, Eucgr.B04033, Eucgr.B04038, Eucgr.C00005, Eucgr.C00008, Eucgr.C00012, Eucgr.C00013, Eucgr.C00020, Eucgr.C00025, Eucgr.C00026, Eucgr.C00038, Eucgr.C00040,
Eucgr.C00050, Eucgr.C00056, Eucgr.C00057, Eucgr.C00059, Eucgr.C00060, Eucgr.C00061, Eucgr.C00062, Eucgr.C00064, Eucgr.C00065, Eucgr.C00067, Eucgr.C00068, Eucgr.C00069, Eucgr.C00070, Eucgr.C00071, Eucgr.C00074, Eucgr.C00076, Eucgr.C00077, Eucgr.C00079, Eucgr.C00084, Eucgr.C00085, Eucgr.C00095, Eucgr.C00101, Eucgr.C00102, Eucgr.C00104, Eucgr.C00106,
Eucgr.C00107, Eucgr.C00112, Eucgr.C00113, Eucgr.C00115, Eucgr.C00116, Eucgr.C00121, Eucgr.C00123, Eucgr.C00129, Eucgr.C00131, Eucgr.C00132, Eucgr.C00137, Eucgr.C00138, Eucgr.C00139, Eucgr.C00140, Eucgr.C00142, Eucgr.C00143, Eucgr.C00144, Eucgr.C00145, Eucgr.C00146, Eucgr.C00149, Eucgr.C00153, Eucgr.C00154, Eucgr.C00156, Eucgr.C00170, Eucgr.C00171,
Eucgr.C00172, Eucgr.C00179, Eucgr.C00181, Eucgr.C00182, Eucgr.C00185, Eucgr.C00189, Eucgr.C00190, Eucgr.C00191, Eucgr.C00195, Eucgr.C00196, Eucgr.C00198, Eucgr.C00199, Eucgr.C00201, Eucgr.C00202, Eucgr.C00203, Eucgr.C00207, Eucgr.C00211, Eucgr.C00213, Eucgr.C00221, Eucgr.C00223, Eucgr.C00224, Eucgr.C00228, Eucgr.C00232, Eucgr.C00233, Eucgr.C00236,
Eucgr.C00239, Eucgr.C00241, Eucgr.C00242, Eucgr.C00244, Eucgr.C00247, Eucgr.C00248, Eucgr.C00252, Eucgr.C00276, Eucgr.C00277, Eucgr.C00279, Eucgr.C00281, Eucgr.C00284, Eucgr.C00285, Eucgr.C00286, Eucgr.C00289, Eucgr.C00292, Eucgr.C00296, Eucgr.C00302, Eucgr.C00306, Eucgr.C00311, Eucgr.C00318, Eucgr.C00320, Eucgr.C00333, Eucgr.C00341, Eucgr.C00345,
Eucgr.C00347, Eucgr.C00348, Eucgr.C00350, Eucgr.C00351, Eucgr.C00352, Eucgr.C00354, Eucgr.C00358, Eucgr.C00359, Eucgr.C00360, Eucgr.C00362, Eucgr.C00363, Eucgr.C00368, Eucgr.C00373, Eucgr.C00376, Eucgr.C00377, Eucgr.C00378, Eucgr.C00379, Eucgr.C00380, Eucgr.C00381, Eucgr.C00383, Eucgr.C00386, Eucgr.C00393, Eucgr.C00395, Eucgr.C00400, Eucgr.C00403,
Eucgr.C00405, Eucgr.C00407, Eucgr.C00408, Eucgr.C00420, Eucgr.C00421, Eucgr.C00423, Eucgr.C00431, Eucgr.C00433, Eucgr.C00435, Eucgr.C00436, Eucgr.C00442, Eucgr.C00446, Eucgr.C00450, Eucgr.C00454, Eucgr.C00465, Eucgr.C00467, Eucgr.C00477, Eucgr.C00478, Eucgr.C00480, Eucgr.C00481, Eucgr.C00482, Eucgr.C00483, Eucgr.C00488, Eucgr.C00489, Eucgr.C00491,
Eucgr.C00492, Eucgr.C00496, Eucgr.C00515, Eucgr.C00525, Eucgr.C00527, Eucgr.C00539, Eucgr.C00541, Eucgr.C00545, Eucgr.C00546, Eucgr.C00551, Eucgr.C00555, Eucgr.C00556, Eucgr.C00557, Eucgr.C00558, Eucgr.C00561, Eucgr.C00563, Eucgr.C00564, Eucgr.C00570, Eucgr.C00579, Eucgr.C00582, Eucgr.C00586, Eucgr.C00596, Eucgr.C00601, Eucgr.C00602, Eucgr.C00607,
Eucgr.C00608, Eucgr.C00609, Eucgr.C00613, Eucgr.C00614, Eucgr.C00620, Eucgr.C00621, Eucgr.C00623, Eucgr.C00624, Eucgr.C00625, Eucgr.C00634, Eucgr.C00637, Eucgr.C00638, Eucgr.C00639, Eucgr.C00643, Eucgr.C00644, Eucgr.C00645, Eucgr.C00648, Eucgr.C00650, Eucgr.C00651, Eucgr.C00654, Eucgr.C00655, Eucgr.C00660, Eucgr.C00661, Eucgr.C00663, Eucgr.C00665,
Eucgr.C00666, Eucgr.C00667, Eucgr.C00668, Eucgr.C00672, Eucgr.C00674, Eucgr.C00687, Eucgr.C00690, Eucgr.C00707, Eucgr.C00714, Eucgr.C00717, Eucgr.C00721, Eucgr.C00722, Eucgr.C00723, Eucgr.C00724, Eucgr.C00725, Eucgr.C00728, Eucgr.C00730, Eucgr.C00731, Eucgr.C00732, Eucgr.C00742, Eucgr.C00743, Eucgr.C00744, Eucgr.C00745, Eucgr.C00746, Eucgr.C00750,
Eucgr.C00751, Eucgr.C00757, Eucgr.C00759, Eucgr.C00760, Eucgr.C00762, Eucgr.C00764, Eucgr.C00766, Eucgr.C00770, Eucgr.C00771, Eucgr.C00773, Eucgr.C00775, Eucgr.C00780, Eucgr.C00783, Eucgr.C00784, Eucgr.C00785, Eucgr.C00787, Eucgr.C00790, Eucgr.C00792, Eucgr.C00793, Eucgr.C00797, Eucgr.C00803, Eucgr.C00805, Eucgr.C00807, Eucgr.C00809, Eucgr.C00810,
Eucgr.C00817, Eucgr.C00818, Eucgr.C00819, Eucgr.C00820, Eucgr.C00822, Eucgr.C00824, Eucgr.C00826, Eucgr.C00827, Eucgr.C00828, Eucgr.C00829, Eucgr.C00835, Eucgr.C00836, Eucgr.C00837, Eucgr.C00839, Eucgr.C00842, Eucgr.C00845, Eucgr.C00849, Eucgr.C00857, Eucgr.C00859, Eucgr.C00861, Eucgr.C00866, Eucgr.C00867, Eucgr.C00868, Eucgr.C00871, Eucgr.C00872,
Eucgr.C00873, Eucgr.C00874, Eucgr.C00879, Eucgr.C00881, Eucgr.C00883, Eucgr.C00885, Eucgr.C00886, Eucgr.C00887, Eucgr.C00891, Eucgr.C00895, Eucgr.C00897, Eucgr.C00899, Eucgr.C00902, Eucgr.C00903, Eucgr.C00907, Eucgr.C00908, Eucgr.C00909, Eucgr.C00911, Eucgr.C00913, Eucgr.C00915, Eucgr.C00917, Eucgr.C00921, Eucgr.C00924, Eucgr.C00926, Eucgr.C00927,
Eucgr.C00928, Eucgr.C00929, Eucgr.C00931, Eucgr.C00932, Eucgr.C00934, Eucgr.C00935, Eucgr.C00950, Eucgr.C00951, Eucgr.C00952, Eucgr.C00956, Eucgr.C00958, Eucgr.C00960, Eucgr.C00961, Eucgr.C00964, Eucgr.C00965, Eucgr.C00968, Eucgr.C00974, Eucgr.C00981, Eucgr.C00986, Eucgr.C00987, Eucgr.C00988, Eucgr.C00990, Eucgr.C01000, Eucgr.C01001, Eucgr.C01002,
Eucgr.C01003, Eucgr.C01004, Eucgr.C01005, Eucgr.C01007, Eucgr.C01008, Eucgr.C01011, Eucgr.C01012, Eucgr.C01019, Eucgr.C01020, Eucgr.C01022, Eucgr.C01027, Eucgr.C01029, Eucgr.C01031, Eucgr.C01036, Eucgr.C01037, Eucgr.C01039, Eucgr.C01041, Eucgr.C01042, Eucgr.C01045, Eucgr.C01046, Eucgr.C01048, Eucgr.C01050, Eucgr.C01054, Eucgr.C01055, Eucgr.C01057,
Eucgr.C01059, Eucgr.C01062, Eucgr.C01064, Eucgr.C01067, Eucgr.C01068, Eucgr.C01073, Eucgr.C01074, Eucgr.C01075, Eucgr.C01078, Eucgr.C01081, Eucgr.C01082, Eucgr.C01100, Eucgr.C01105, Eucgr.C01106, Eucgr.C01107, Eucgr.C01113, Eucgr.C01114, Eucgr.C01120, Eucgr.C01121, Eucgr.C01130, Eucgr.C01135, Eucgr.C01136, Eucgr.C01145, Eucgr.C01157, Eucgr.C01159,
Eucgr.C01173, Eucgr.C01174, Eucgr.C01177, Eucgr.C01179, Eucgr.C01181, Eucgr.C01183, Eucgr.C01186, Eucgr.C01188, Eucgr.C01189, Eucgr.C01217, Eucgr.C01219, Eucgr.C01222, Eucgr.C01223, Eucgr.C01224, Eucgr.C01227, Eucgr.C01233, Eucgr.C01237, Eucgr.C01238, Eucgr.C01241, Eucgr.C01245, Eucgr.C01247, Eucgr.C01248, Eucgr.C01249, Eucgr.C01250, Eucgr.C01251,
Eucgr.C01253, Eucgr.C01254, Eucgr.C01255, Eucgr.C01256, Eucgr.C01257, Eucgr.C01259, Eucgr.C01261, Eucgr.C01264, Eucgr.C01265, Eucgr.C01266, Eucgr.C01268, Eucgr.C01269, Eucgr.C01270, Eucgr.C01274, Eucgr.C01278, Eucgr.C01280, Eucgr.C01282, Eucgr.C01285, Eucgr.C01286, Eucgr.C01288, Eucgr.C01299, Eucgr.C01300, Eucgr.C01303, Eucgr.C01304, Eucgr.C01308,
Eucgr.C01313, Eucgr.C01328, Eucgr.C01329, Eucgr.C01331, Eucgr.C01334, Eucgr.C01336, Eucgr.C01337, Eucgr.C01353, Eucgr.C01368, Eucgr.C01373, Eucgr.C01374, Eucgr.C01379, Eucgr.C01383, Eucgr.C01387, Eucgr.C01388, Eucgr.C01389, Eucgr.C01396, Eucgr.C01430, Eucgr.C01445, Eucgr.C01446, Eucgr.C01450, Eucgr.C01451, Eucgr.C01454, Eucgr.C01458, Eucgr.C01472,
Eucgr.C01480, Eucgr.C01483, Eucgr.C01487, Eucgr.C01488, Eucgr.C01491, Eucgr.C01500, Eucgr.C01505, Eucgr.C01507, Eucgr.C01514, Eucgr.C01515, Eucgr.C01516, Eucgr.C01517, Eucgr.C01518, Eucgr.C01519, Eucgr.C01520, Eucgr.C01522, Eucgr.C01524, Eucgr.C01558, Eucgr.C01569, Eucgr.C01570, Eucgr.C01572, Eucgr.C01573, Eucgr.C01578, Eucgr.C01581, Eucgr.C01583,
Eucgr.C01586, Eucgr.C01587, Eucgr.C01589, Eucgr.C01594, Eucgr.C01607, Eucgr.C01610, Eucgr.C01612, Eucgr.C01617, Eucgr.C01622, Eucgr.C01623, Eucgr.C01627, Eucgr.C01640, Eucgr.C01646, Eucgr.C01652, Eucgr.C01653, Eucgr.C01665, Eucgr.C01667, Eucgr.C01675, Eucgr.C01678, Eucgr.C01681, Eucgr.C01684, Eucgr.C01686, Eucgr.C01694, Eucgr.C01703, Eucgr.C01705,
Eucgr.C01711, Eucgr.C01716, Eucgr.C01720, Eucgr.C01723, Eucgr.C01724, Eucgr.C01726, Eucgr.C01728, Eucgr.C01729, Eucgr.C01731, Eucgr.C01732, Eucgr.C01734, Eucgr.C01735, Eucgr.C01737, Eucgr.C01741, Eucgr.C01743, Eucgr.C01744, Eucgr.C01745, Eucgr.C01746, Eucgr.C01747, Eucgr.C01749, Eucgr.C01755, Eucgr.C01760, Eucgr.C01768, Eucgr.C01769, Eucgr.C01770,
Eucgr.C01772, Eucgr.C01779, Eucgr.C01785, Eucgr.C01788, Eucgr.C01790, Eucgr.C01792, Eucgr.C01793, Eucgr.C01794, Eucgr.C01801, Eucgr.C01804, Eucgr.C01806, Eucgr.C01807, Eucgr.C01808, Eucgr.C01809, Eucgr.C01811, Eucgr.C01813, Eucgr.C01814, Eucgr.C01815, Eucgr.C01816, Eucgr.C01818, Eucgr.C01844, Eucgr.C01846, Eucgr.C01849, Eucgr.C01854, Eucgr.C01855,
Eucgr.C01857, Eucgr.C01861, Eucgr.C01862, Eucgr.C01868, Eucgr.C01869, Eucgr.C01873, Eucgr.C01874, Eucgr.C01876, Eucgr.C01879, Eucgr.C01880, Eucgr.C01882, Eucgr.C01884, Eucgr.C01886, Eucgr.C01887, Eucgr.C01891, Eucgr.C01893, Eucgr.C01899, Eucgr.C01917, Eucgr.C01918, Eucgr.C01939, Eucgr.C01940, Eucgr.C01942, Eucgr.C01944, Eucgr.C01945, Eucgr.C01947,
Eucgr.C01955, Eucgr.C01976, Eucgr.C01981, Eucgr.C01995, Eucgr.C01998, Eucgr.C02001, Eucgr.C02002, Eucgr.C02007, Eucgr.C02008, Eucgr.C02013, Eucgr.C02015, Eucgr.C02017, Eucgr.C02018, Eucgr.C02020, Eucgr.C02023, Eucgr.C02025, Eucgr.C02033, Eucgr.C02078, Eucgr.C02080, Eucgr.C02090, Eucgr.C02092, Eucgr.C02093, Eucgr.C02094, Eucgr.C02102, Eucgr.C02104,
Eucgr.C02112, Eucgr.C02117, Eucgr.C02127, Eucgr.C02128, Eucgr.C02131, Eucgr.C02132, Eucgr.C02133, Eucgr.C02134, Eucgr.C02137, Eucgr.C02139, Eucgr.C02141, Eucgr.C02143, Eucgr.C02145, Eucgr.C02147, Eucgr.C02152, Eucgr.C02156, Eucgr.C02162, Eucgr.C02163, Eucgr.C02164, Eucgr.C02165, Eucgr.C02169, Eucgr.C02172, Eucgr.C02177, Eucgr.C02178, Eucgr.C02183,
Eucgr.C02184, Eucgr.C02185, Eucgr.C02186, Eucgr.C02189, Eucgr.C02197, Eucgr.C02198, Eucgr.C02199, Eucgr.C02208, Eucgr.C02222, Eucgr.C02224, Eucgr.C02229, Eucgr.C02234, Eucgr.C02235, Eucgr.C02237, Eucgr.C02240, Eucgr.C02245, Eucgr.C02248, Eucgr.C02260, Eucgr.C02261, Eucgr.C02263, Eucgr.C02267, Eucgr.C02268, Eucgr.C02269, Eucgr.C02272, Eucgr.C02274,
Eucgr.C02278, Eucgr.C02280, Eucgr.C02283, Eucgr.C02284, Eucgr.C02285, Eucgr.C02286, Eucgr.C02287, Eucgr.C02288, Eucgr.C02290, Eucgr.C02291, Eucgr.C02293, Eucgr.C02298, Eucgr.C02301, Eucgr.C02302, Eucgr.C02307, Eucgr.C02308, Eucgr.C02309, Eucgr.C02311, Eucgr.C02320, Eucgr.C02321, Eucgr.C02326, Eucgr.C02329, Eucgr.C02330, Eucgr.C02332, Eucgr.C02333,
Eucgr.C02335, Eucgr.C02340, Eucgr.C02353, Eucgr.C02362, Eucgr.C02371, Eucgr.C02374, Eucgr.C02376, Eucgr.C02380, Eucgr.C02382, Eucgr.C02383, Eucgr.C02386, Eucgr.C02387, Eucgr.C02388, Eucgr.C02391, Eucgr.C02392, Eucgr.C02393, Eucgr.C02396, Eucgr.C02398, Eucgr.C02408, Eucgr.C02409, Eucgr.C02411, Eucgr.C02413, Eucgr.C02416, Eucgr.C02424, Eucgr.C02425,
Eucgr.C02428, Eucgr.C02434, Eucgr.C02436, Eucgr.C02446, Eucgr.C02447, Eucgr.C02448, Eucgr.C02449, Eucgr.C02450, Eucgr.C02453, Eucgr.C02454, Eucgr.C02457, Eucgr.C02458, Eucgr.C02462, Eucgr.C02463, Eucgr.C02466, Eucgr.C02472, Eucgr.C02475, Eucgr.C02479, Eucgr.C02488, Eucgr.C02496, Eucgr.C02497, Eucgr.C02498, Eucgr.C02508, Eucgr.C02510, Eucgr.C02511,
Eucgr.C02525, Eucgr.C02526, Eucgr.C02530, Eucgr.C02534, Eucgr.C02535, Eucgr.C02536, Eucgr.C02537, Eucgr.C02539, Eucgr.C02545, Eucgr.C02547, Eucgr.C02549, Eucgr.C02550, Eucgr.C02558, Eucgr.C02568, Eucgr.C02574, Eucgr.C02575, Eucgr.C02579, Eucgr.C02582, Eucgr.C02586, Eucgr.C02587, Eucgr.C02591, Eucgr.C02592, Eucgr.C02594, Eucgr.C02595, Eucgr.C02596,
Eucgr.C02600, Eucgr.C02603, Eucgr.C02604, Eucgr.C02605, Eucgr.C02607, Eucgr.C02611, Eucgr.C02612, Eucgr.C02618, Eucgr.C02619, Eucgr.C02621, Eucgr.C02624, Eucgr.C02627, Eucgr.C02629, Eucgr.C02631, Eucgr.C02632, Eucgr.C02634, Eucgr.C02638, Eucgr.C02641, Eucgr.C02643, Eucgr.C02648, Eucgr.C02649, Eucgr.C02650, Eucgr.C02658, Eucgr.C02663, Eucgr.C02665,
Eucgr.C02666, Eucgr.C02668, Eucgr.C02671, Eucgr.C02679, Eucgr.C02680, Eucgr.C02681, Eucgr.C02687, Eucgr.C02688, Eucgr.C02690, Eucgr.C02692, Eucgr.C02704, Eucgr.C02709, Eucgr.C02711, Eucgr.C02717, Eucgr.C02721, Eucgr.C02723, Eucgr.C02724, Eucgr.C02726, Eucgr.C02727, Eucgr.C02728, Eucgr.C02729, Eucgr.C02731, Eucgr.C02732, Eucgr.C02733, Eucgr.C02734,
Eucgr.C02735, Eucgr.C02738, Eucgr.C02742, Eucgr.C02743, Eucgr.C02744, Eucgr.C02747, Eucgr.C02751, Eucgr.C02755, Eucgr.C02757, Eucgr.C02758, Eucgr.C02759, Eucgr.C02760, Eucgr.C02765, Eucgr.C02766, Eucgr.C02767, Eucgr.C02768, Eucgr.C02770, Eucgr.C02771, Eucgr.C02775, Eucgr.C02776, Eucgr.C02777, Eucgr.C02778, Eucgr.C02780, Eucgr.C02781, Eucgr.C02789,
Eucgr.C02790, Eucgr.C02791, Eucgr.C02792, Eucgr.C02797, Eucgr.C02798, Eucgr.C02799, Eucgr.C02802, Eucgr.C02804, Eucgr.C02807, Eucgr.C02814, Eucgr.C02815, Eucgr.C02816, Eucgr.C02837, Eucgr.C02838, Eucgr.C02841, Eucgr.C02844, Eucgr.C02847, Eucgr.C02852, Eucgr.C02857, Eucgr.C02858, Eucgr.C02860, Eucgr.C02862, Eucgr.C02864, Eucgr.C02865, Eucgr.C02872,
Eucgr.C02875, Eucgr.C02876, Eucgr.C02881, Eucgr.C02882, Eucgr.C02883, Eucgr.C02885, Eucgr.C02887, Eucgr.C02888, Eucgr.C02889, Eucgr.C02890, Eucgr.C02893, Eucgr.C02897, Eucgr.C02898, Eucgr.C02899, Eucgr.C02900, Eucgr.C02901, Eucgr.C02904, Eucgr.C02905, Eucgr.C02914, Eucgr.C02925, Eucgr.C02928, Eucgr.C02930, Eucgr.C02932, Eucgr.C02933, Eucgr.C02936,
Eucgr.C02938, Eucgr.C02941, Eucgr.C02944, Eucgr.C02946, Eucgr.C02947, Eucgr.C02948, Eucgr.C02949, Eucgr.C02950, Eucgr.C02952, Eucgr.C02955, Eucgr.C02956, Eucgr.C02960, Eucgr.C02962, Eucgr.C02963, Eucgr.C02965, Eucgr.C02967, Eucgr.C02968, Eucgr.C02973, Eucgr.C02975, Eucgr.C02978, Eucgr.C02980, Eucgr.C02982, Eucgr.C02985, Eucgr.C02986, Eucgr.C02987,
Eucgr.C02988, Eucgr.C02989, Eucgr.C02993, Eucgr.C02996, Eucgr.C02997, Eucgr.C03001, Eucgr.C03004, Eucgr.C03007, Eucgr.C03009, Eucgr.C03016, Eucgr.C03020, Eucgr.C03022, Eucgr.C03023, Eucgr.C03025, Eucgr.C03026, Eucgr.C03027, Eucgr.C03028, Eucgr.C03030, Eucgr.C03032, Eucgr.C03033, Eucgr.C03035, Eucgr.C03037, Eucgr.C03038, Eucgr.C03042, Eucgr.C03045,
Eucgr.C03046, Eucgr.C03048, Eucgr.C03050, Eucgr.C03051, Eucgr.C03055, Eucgr.C03056, Eucgr.C03057, Eucgr.C03058, Eucgr.C03062, Eucgr.C03063, Eucgr.C03064, Eucgr.C03066, Eucgr.C03067, Eucgr.C03074, Eucgr.C03086, Eucgr.C03092, Eucgr.C03095, Eucgr.C03118, Eucgr.C03127, Eucgr.C03134, Eucgr.C03145, Eucgr.C03146, Eucgr.C03147, Eucgr.C03149, Eucgr.C03150,
Eucgr.C03151, Eucgr.C03152, Eucgr.C03153, Eucgr.C03157, Eucgr.C03158, Eucgr.C03159, Eucgr.C03167, Eucgr.C03169, Eucgr.C03170, Eucgr.C03172, Eucgr.C03177, Eucgr.C03178, Eucgr.C03179, Eucgr.C03180, Eucgr.C03181, Eucgr.C03183, Eucgr.C03187, Eucgr.C03196, Eucgr.C03197, Eucgr.C03200, Eucgr.C03202, Eucgr.C03207, Eucgr.C03211, Eucgr.C03219, Eucgr.C03227,
Eucgr.C03230, Eucgr.C03236, Eucgr.C03239, Eucgr.C03241, Eucgr.C03251, Eucgr.C03252, Eucgr.C03257, Eucgr.C03260, Eucgr.C03262, Eucgr.C03264, Eucgr.C03277, Eucgr.C03285, Eucgr.C03287, Eucgr.C03288, Eucgr.C03289, Eucgr.C03290, Eucgr.C03291, Eucgr.C03293, Eucgr.C03297, Eucgr.C03298, Eucgr.C03299, Eucgr.C03301, Eucgr.C03305, Eucgr.C03306, Eucgr.C03308,
Eucgr.C03310, Eucgr.C03313, Eucgr.C03321, Eucgr.C03325, Eucgr.C03327, Eucgr.C03329, Eucgr.C03337, Eucgr.C03347, Eucgr.C03352, Eucgr.C03354, Eucgr.C03361, Eucgr.C03367, Eucgr.C03370, Eucgr.C03375, Eucgr.C03391, Eucgr.C03392, Eucgr.C03399, Eucgr.C03402, Eucgr.C03403, Eucgr.C03404, Eucgr.C03405, Eucgr.C03407, Eucgr.C03408, Eucgr.C03411, Eucgr.C03413,
Eucgr.C03414, Eucgr.C03418, Eucgr.C03419, Eucgr.C03431, Eucgr.C03433, Eucgr.C03434, Eucgr.C03435, Eucgr.C03441, Eucgr.C03447, Eucgr.C03449, Eucgr.C03454, Eucgr.C03457, Eucgr.C03465, Eucgr.C03471, Eucgr.C03472, Eucgr.C03474, Eucgr.C03476, Eucgr.C03477, Eucgr.C03478, Eucgr.C03486, Eucgr.C03490, Eucgr.C03500, Eucgr.C03507, Eucgr.C03513, Eucgr.C03516,
Eucgr.C03521, Eucgr.C03535, Eucgr.C03536, Eucgr.C03537, Eucgr.C03550, Eucgr.C03555, Eucgr.C03557, Eucgr.C03559, Eucgr.C03561, Eucgr.C03564, Eucgr.C03568, Eucgr.C03569, Eucgr.C03570, Eucgr.C03576, Eucgr.C03591, Eucgr.C03594, Eucgr.C03596, Eucgr.C03599, Eucgr.C03609, Eucgr.C03610, Eucgr.C03620, Eucgr.C03626, Eucgr.C03627, Eucgr.C03639, Eucgr.C03645,
Eucgr.C03649, Eucgr.C03655, Eucgr.C03660, Eucgr.C03663, Eucgr.C03664, Eucgr.C03665, Eucgr.C03667, Eucgr.C03669, Eucgr.C03670, Eucgr.C03671, Eucgr.C03675, Eucgr.C03678, Eucgr.C03679, Eucgr.C03683, Eucgr.C03684, Eucgr.C03686, Eucgr.C03688, Eucgr.C03689, Eucgr.C03701, Eucgr.C03703, Eucgr.C03705, Eucgr.C03706, Eucgr.C03707, Eucgr.C03709, Eucgr.C03710,
Eucgr.C03714, Eucgr.C03715, Eucgr.C03716, Eucgr.C03717, Eucgr.C03721, Eucgr.C03722, Eucgr.C03723, Eucgr.C03726, Eucgr.C03729, Eucgr.C03730, Eucgr.C03731, Eucgr.C03732, Eucgr.C03746, Eucgr.C03748, Eucgr.C03757, Eucgr.C03760, Eucgr.C03761, Eucgr.C03766, Eucgr.C03767, Eucgr.C03768, Eucgr.C03772, Eucgr.C03776, Eucgr.C03777, Eucgr.C03778, Eucgr.C03779,
Eucgr.C03782, Eucgr.C03784, Eucgr.C03785, Eucgr.C03786, Eucgr.C03788, Eucgr.C03791, Eucgr.C03799, Eucgr.C03802, Eucgr.C03804, Eucgr.C03807, Eucgr.C03808, Eucgr.C03809, Eucgr.C03811, Eucgr.C03813, Eucgr.C03814, Eucgr.C03815, Eucgr.C03816, Eucgr.C03817, Eucgr.C03819, Eucgr.C03823, Eucgr.C03826, Eucgr.C03830, Eucgr.C03831, Eucgr.C03832, Eucgr.C03837,
Eucgr.C03842, Eucgr.C03843, Eucgr.C03844, Eucgr.C03845, Eucgr.C03846, Eucgr.C03849, Eucgr.C03853, Eucgr.C03855, Eucgr.C03861, Eucgr.C03862, Eucgr.C03867, Eucgr.C03872, Eucgr.C03875, Eucgr.C03879, Eucgr.C03880, Eucgr.C03882, Eucgr.C03884, Eucgr.C03887, Eucgr.C03893, Eucgr.C03895, Eucgr.C03896, Eucgr.C03897, Eucgr.C03901, Eucgr.C03913, Eucgr.C03917,
Eucgr.C03920, Eucgr.C03925, Eucgr.C03926, Eucgr.C03933, Eucgr.C03934, Eucgr.C03938, Eucgr.C03939, Eucgr.C03942, Eucgr.C03943, Eucgr.C03951, Eucgr.C03952, Eucgr.C03953, Eucgr.C03972, Eucgr.C03977, Eucgr.C03978, Eucgr.C03980, Eucgr.C03982, Eucgr.C03986, Eucgr.C03988, Eucgr.C03993, Eucgr.C03997, Eucgr.C03998, Eucgr.C04002, Eucgr.C04004, Eucgr.C04007,
Eucgr.C04009, Eucgr.C04014, Eucgr.C04016, Eucgr.C04017, Eucgr.C04018, Eucgr.C04019, Eucgr.C04023, Eucgr.C04027, Eucgr.C04028, Eucgr.C04035, Eucgr.C04036, Eucgr.C04038, Eucgr.C04039, Eucgr.C04040, Eucgr.C04047, Eucgr.C04050, Eucgr.C04061, Eucgr.C04064, Eucgr.C04068, Eucgr.C04088, Eucgr.C04089, Eucgr.C04091, Eucgr.C04092, Eucgr.C04105, Eucgr.C04106,
Eucgr.C04109, Eucgr.C04122, Eucgr.C04124, Eucgr.C04130, Eucgr.C04131, Eucgr.C04133, Eucgr.C04139, Eucgr.C04140, Eucgr.C04142, Eucgr.C04145, Eucgr.C04148, Eucgr.C04149, Eucgr.C04150, Eucgr.C04151, Eucgr.C04155, Eucgr.C04156, Eucgr.C04157, Eucgr.C04158, Eucgr.C04159, Eucgr.C04160, Eucgr.C04161, Eucgr.C04163, Eucgr.C04164, Eucgr.C04166, Eucgr.C04168,
Eucgr.C04170, Eucgr.C04173, Eucgr.C04174, Eucgr.C04178, Eucgr.C04180, Eucgr.C04182, Eucgr.C04183, Eucgr.C04186, Eucgr.C04187, Eucgr.C04195, Eucgr.C04216, Eucgr.C04217, Eucgr.C04218, Eucgr.C04221, Eucgr.C04226, Eucgr.C04229, Eucgr.C04230, Eucgr.C04231, Eucgr.C04235, Eucgr.C04236, Eucgr.C04245, Eucgr.C04250, Eucgr.C04252, Eucgr.C04253, Eucgr.C04256,
Eucgr.C04258, Eucgr.C04262, Eucgr.C04263, Eucgr.C04266, Eucgr.C04272, Eucgr.C04273, Eucgr.C04276, Eucgr.C04279, Eucgr.C04286, Eucgr.C04303, Eucgr.C04306, Eucgr.C04311, Eucgr.C04321, Eucgr.C04322, Eucgr.C04324, Eucgr.C04346, Eucgr.C04356, Eucgr.C04358, Eucgr.C04362, Eucgr.C04372, Eucgr.C04382, Eucgr.C04383, Eucgr.C04384, Eucgr.C04388, Eucgr.C04390,
Eucgr.C04395, Eucgr.C04398, Eucgr.C04403, Eucgr.D00001, Eucgr.D00003, Eucgr.D00004, Eucgr.D00005, Eucgr.D00006, Eucgr.D00007, Eucgr.D00008, Eucgr.D00012, Eucgr.D00013, Eucgr.D00014, Eucgr.D00015, Eucgr.D00017, Eucgr.D00019, Eucgr.D00021, Eucgr.D00022, Eucgr.D00024, Eucgr.D00028, Eucgr.D00033, Eucgr.D00034, Eucgr.D00035, Eucgr.D00036, Eucgr.D00038,
Eucgr.D00052, Eucgr.D00053, Eucgr.D00054, Eucgr.D00056, Eucgr.D00059, Eucgr.D00075, Eucgr.D00076, Eucgr.D00077, Eucgr.D00078, Eucgr.D00080, Eucgr.D00082, Eucgr.D00084, Eucgr.D00085, Eucgr.D00099, Eucgr.D00100, Eucgr.D00103, Eucgr.D00104, Eucgr.D00106, Eucgr.D00109, Eucgr.D00111, Eucgr.D00115, Eucgr.D00117, Eucgr.D00124, Eucgr.D00126, Eucgr.D00128,
Eucgr.D00130, Eucgr.D00136, Eucgr.D00139, Eucgr.D00156, Eucgr.D00158, Eucgr.D00160, Eucgr.D00164, Eucgr.D00166, Eucgr.D00167, Eucgr.D00169, Eucgr.D00170, Eucgr.D00174, Eucgr.D00176, Eucgr.D00180, Eucgr.D00184, Eucgr.D00186, Eucgr.D00188, Eucgr.D00189, Eucgr.D00190, Eucgr.D00191, Eucgr.D00193, Eucgr.D00195, Eucgr.D00209, Eucgr.D00212, Eucgr.D00215,
Eucgr.D00220, Eucgr.D00222, Eucgr.D00233, Eucgr.D00245, Eucgr.D00246, Eucgr.D00247, Eucgr.D00249, Eucgr.D00250, Eucgr.D00253, Eucgr.D00254, Eucgr.D00260, Eucgr.D00261, Eucgr.D00263, Eucgr.D00265, Eucgr.D00266, Eucgr.D00269, Eucgr.D00275, Eucgr.D00276, Eucgr.D00277, Eucgr.D00281, Eucgr.D00282, Eucgr.D00284, Eucgr.D00286, Eucgr.D00287, Eucgr.D00288,
Eucgr.D00289, Eucgr.D00290, Eucgr.D00291, Eucgr.D00293, Eucgr.D00295, Eucgr.D00296, Eucgr.D00297, Eucgr.D00298, Eucgr.D00299, Eucgr.D00300, Eucgr.D00301, Eucgr.D00302, Eucgr.D00305, Eucgr.D00309, Eucgr.D00311, Eucgr.D00314, Eucgr.D00315, Eucgr.D00322, Eucgr.D00333, Eucgr.D00336, Eucgr.D00337, Eucgr.D00340, Eucgr.D00343, Eucgr.D00345, Eucgr.D00347,
Eucgr.D00348, Eucgr.D00349, Eucgr.D00350, Eucgr.D00351, Eucgr.D00352, Eucgr.D00353, Eucgr.D00356, Eucgr.D00361, Eucgr.D00376, Eucgr.D00378, Eucgr.D00380, Eucgr.D00381, Eucgr.D00394, Eucgr.D00398, Eucgr.D00402, Eucgr.D00405, Eucgr.D00406, Eucgr.D00407, Eucgr.D00408, Eucgr.D00412, Eucgr.D00414, Eucgr.D00415, Eucgr.D00416, Eucgr.D00418, Eucgr.D00421,
Eucgr.D00422, Eucgr.D00423, Eucgr.D00426, Eucgr.D00427, Eucgr.D00428, Eucgr.D00429, Eucgr.D00430, Eucgr.D00431, Eucgr.D00434, Eucgr.D00438, Eucgr.D00441, Eucgr.D00447, Eucgr.D00454, Eucgr.D00455, Eucgr.D00459, Eucgr.D00465, Eucgr.D00466, Eucgr.D00467, Eucgr.D00475, Eucgr.D00476, Eucgr.D00478, Eucgr.D00480, Eucgr.D00481, Eucgr.D00483, Eucgr.D00486,
Eucgr.D00487, Eucgr.D00489, Eucgr.D00490, Eucgr.D00491, Eucgr.D00492, Eucgr.D00497, Eucgr.D00498, Eucgr.D00500, Eucgr.D00502, Eucgr.D00503, Eucgr.D00504, Eucgr.D00505, Eucgr.D00509, Eucgr.D00511, Eucgr.D00515, Eucgr.D00534, Eucgr.D00536, Eucgr.D00546, Eucgr.D00566, Eucgr.D00567, Eucgr.D00571, Eucgr.D00575, Eucgr.D00577, Eucgr.D00579, Eucgr.D00582,
Eucgr.D00588, Eucgr.D00589, Eucgr.D00591, Eucgr.D00592, Eucgr.D00593, Eucgr.D00596, Eucgr.D00597, Eucgr.D00605, Eucgr.D00606, Eucgr.D00607, Eucgr.D00608, Eucgr.D00609, Eucgr.D00611, Eucgr.D00613, Eucgr.D00615, Eucgr.D00619, Eucgr.D00620, Eucgr.D00622, Eucgr.D00626, Eucgr.D00628, Eucgr.D00629, Eucgr.D00630, Eucgr.D00634, Eucgr.D00638, Eucgr.D00640,
Eucgr.D00641, Eucgr.D00644, Eucgr.D00645, Eucgr.D00646, Eucgr.D00647, Eucgr.D00648, Eucgr.D00652, Eucgr.D00653, Eucgr.D00655, Eucgr.D00659, Eucgr.D00662, Eucgr.D00679, Eucgr.D00684, Eucgr.D00689, Eucgr.D00693, Eucgr.D00694, Eucgr.D00700, Eucgr.D00701, Eucgr.D00702, Eucgr.D00708, Eucgr.D00709, Eucgr.D00712, Eucgr.D00713, Eucgr.D00714, Eucgr.D00716,
Eucgr.D00718, Eucgr.D00719, Eucgr.D00726, Eucgr.D00731, Eucgr.D00735, Eucgr.D00736, Eucgr.D00737, Eucgr.D00738, Eucgr.D00739, Eucgr.D00740, Eucgr.D00751, Eucgr.D00752, Eucgr.D00755, Eucgr.D00759, Eucgr.D00765, Eucgr.D00766, Eucgr.D00767, Eucgr.D00768, Eucgr.D00773, Eucgr.D00784, Eucgr.D00796, Eucgr.D00804, Eucgr.D00811, Eucgr.D00814, Eucgr.D00816,
Eucgr.D00818, Eucgr.D00828, Eucgr.D00829, Eucgr.D00831, Eucgr.D00833, Eucgr.D00839, Eucgr.D00840, Eucgr.D00841, Eucgr.D00842, Eucgr.D00843, Eucgr.D00844, Eucgr.D00851, Eucgr.D00856, Eucgr.D00858, Eucgr.D00865, Eucgr.D00877, Eucgr.D00882, Eucgr.D00883, Eucgr.D00886, Eucgr.D00891, Eucgr.D00897, Eucgr.D00903, Eucgr.D00918, Eucgr.D00922, Eucgr.D00923
